MapMan bin: Cytoskeleton organisation > actin and tubulin folding > CCT chaperonin folding complex > subunit delta (CCT4)
Species: Pisum sativum
Database: MapMan bin assignment (PLAZA 5.0)
Identifier: 20.3.1.4
Parent bin: Cytoskeleton organisation > actin and tubulin folding > CCT chaperonin folding complex

Genes assigned to this bin (2):
- Psat0s2458g0160
- Psat7g005560
